EMBL GEMs Streptomyces aidingensis CGMCC 4 5739: Nitrogen metabolism
Organism: Streptomyces aidingensis CGMCC 4 5739
7 reactions and 9 genes.
The model file names no subsystems; reactions are grouped by the subsystem or pathway that their identifiers have in BiGG, VMH, KEGG or MetaCyc, so a group may be only a fragment of its pathway.

reaction | equation | compartment | EC | gene rule | PMID
ALLTN: Allantoinase | Allantoin + H2O -> Allantoate + H+ | cytosol | 3.5.2.5 | WP_093838021.1 | -
GLYCL_2: GLYCL 2 | CO2 + 5,10-Methylenetetrahydrofolate + NADH + Ammonium -> Glycine + NAD+ + 5,6,7,8-Tetrahydrofolate | cytosol | 2.1.2.10 | WP_093837752.1 or WP_093839434.1 | -
H2CO3D: Carboxylic acid dissociation | CO2 + H2O <-> Carbonic acid | cytosol | - | WP_093838512.1 | -
NTRIR3pp: Nitrite Reductase (Ubiquinole-8, periplasm) | 3 Ubiquinol-8 [cytosol] + 2 H+ [periplasm] + Nitrite [periplasm] -> 3 Ubiquinone-8 [cytosol] + 2 H2O [periplasm] + Ammonium [periplasm] | several | - | - | -
NTRIRx: Nitrite reductase (NADH) | 4 H+ + 3 NADH + Nitrite -> H2O + 3 NAD+ + Ammonium hydroxide | cytosol | - | (WP_093837186.1 and WP_093839815.1) or (WP_093837184.1 and WP_093837185.1 and WP_093837980.1) | -
NTRIRy: Nitrite reductase (NADPH) | 4 H+ + 3 NADPH + Nitrite -> H2O + 3 NADP+ + Ammonium hydroxide | cytosol | 1.7.1.4 | (WP_093837186.1 and WP_093839815.1) or (WP_093837184.1 and WP_093837185.1 and WP_093837980.1) | -
UGLYCH: Ureidoglycolate hydrolase | 2 H+ + H2O + (-)-Ureidoglycolate -> CO2 + Glyoxylate + 2 Ammonium | cytosol | 3.5.3.19 | - | -